L-threonine biosynthesis in Flavobacterium album

Class: Amino-acid biosynthesis. Proteins placed by automatic annotation (unreviewed entries).

Sub-pathway: L-threonine from L-aspartate
Step 1 of 5: aspartate kinase (EC 2.7.2.4). Genes: HYN59_03060 (A0A2S1QUR1)
  L-aspartate + ATP = 4-phospho-L-aspartate + ADP [RHEA:23776]
Step 1 of 5: aspartate kinase (EC 2.7.2.4); homoserine dehydrogenase (EC 1.1.1.3). Genes: HYN59_10175 (A0A2S1QYP0)
  L-aspartate + ATP = 4-phospho-L-aspartate + ADP [RHEA:23776]
  L-homoserine + NAD(+) = L-aspartate 4-semialdehyde + NADH + H(+) [RHEA:15757]
  L-homoserine + NADP(+) = L-aspartate 4-semialdehyde + NADPH + H(+) [RHEA:15761]
Step 2 of 5: aspartate-semialdehyde dehydrogenase (EC 1.2.1.11). Genes: asd (HYN59_03265, A0A2S1QVE6)
  L-aspartate 4-semialdehyde + phosphate + NADP(+) = 4-phospho-L-aspartate + NADPH + H(+) [RHEA:24284]
Step 4 of 5: homoserine kinase (EC 2.7.1.39). Genes: thrB (HYN59_10170, A0A2S1QYI8)
  L-homoserine + ATP = O-phospho-L-homoserine + ADP + H(+) [RHEA:13985]
Step 5 of 5: threonine synthase (EC 4.2.3.1). Genes: HYN59_10165 (A0A2S1QYF6)
  O-phospho-L-homoserine + H2O = L-threonine + phosphate [RHEA:10840]

Not placed at a step:
Other members. Genes: HYN59_11465 (A0A2S1QZ39)
